CTP biosynthesis via de novo pathway in Coprinopsis marcescibilis

Class: Pyrimidine metabolism. Proteins placed by automatic annotation (unreviewed entries).

Sub-pathway: CTP from UDP
Step 2 of 2: CTP synthase (glutamine hydrolyzing) (EC 6.3.4.2). Genes: FA15DRAFT_672297 (A0A5C3KNX8)
  UTP + L-glutamine + ATP + H2O = CTP + L-glutamate + ADP + phosphate + 2 H(+) [RHEA:26426]
